A KEGG organism pathway
Organism: Podospora pseudocomata (Eukaryotes > Fungi > Ascomycetes > Sordariomycetes)
Derived from the reference map by orthology, which does not show that the pathway is active here.

Reaction sequence 1
(1) L-Glutamate => 4-Aminobutanoate. L-Glutamate <=> 4-Aminobutanoate + CO2 (R00261, EC 4.1.1.15). Catalysed by glutamate decarboxylase: QC762_309440 (87909148), GAD2 (87911167).
(2) 4-Aminobutanoate <=> Succinate semialdehyde. 4-Aminobutanoate + 2-Oxoglutarate <=> Succinate semialdehyde + L-Glutamate (R01648, EC 2.6.1.19). Catalysed by 4-aminobutyrate aminotransferase / (S)-3-amino-2-methylpropionate transaminase: UGA1 (87913519).
(3) Succinate semialdehyde => Succinate. Succinate semialdehyde + NAD+ + H2O <=> Succinate + NADH + H+ (R00713, EC 1.2.1.16). Catalysed by succinate-semialdehyde dehydrogenase / glutarate-semialdehyde dehydrogenase: UGA2 (87904492). Alternatively: Succinate semialdehyde + NADP+ + H2O <=> Succinate + NADPH + H+ (R00714, EC 1.2.1.16, 1.2.1.79). Catalysed by succinate-semialdehyde dehydrogenase / glutarate-semialdehyde dehydrogenase: UGA2.

Reaction sequence 2 (genes listed for only part of it)
(1) Acetyl-CoA <=> Acetoacetyl-CoA. 2 Acetyl-CoA <=> CoA + Acetoacetyl-CoA (R00238, EC 2.3.1.9). Catalysed by acetyl-CoA C-acetyltransferase: ERG10 (87905227), QC762_601590 (87911765).
(2) Acetoacetyl-CoA + Acetyl-CoA => (S)-3-Hydroxy-3-methylglutaryl-CoA. (S)-3-Hydroxy-3-methylglutaryl-CoA + CoA <=> Acetyl-CoA + H2O + Acetoacetyl-CoA (R01978, EC 2.3.3.10). Catalysed by hydroxymethylglutaryl-CoA synthase: ERG13 (87910190).
(3) (S)-3-Hydroxy-3-methylglutaryl-CoA => Acetoacetate + Acetyl-CoA. (S)-3-Hydroxy-3-methylglutaryl-CoA <=> Acetyl-CoA + Acetoacetate (R01360, EC 4.1.3.4). Catalysed by hydroxymethylglutaryl-CoA lyase: QC762_309520 (87909157).
(4) Acetoacetate <=> (R)-3-Hydroxybutanoate. Reaction R01361. No gene is listed for this step.
(5) From the product of step 3: Acetoacetate => Acetone. Reaction R01366. No gene is listed for this step.

Further reactions
- Acetoacetate <=> Acetoacetyl-CoA. Succinyl-CoA + Acetoacetate <=> Succinate + Acetoacetyl-CoA (R00410, EC 2.8.3.5). Catalysed by 3-oxoacid CoA-transferase: QC762_503830 (87910706), QC762_508230 (87911143).
- Acetoacetate => Acetoacetyl-CoA. ATP + Acetoacetate + CoA <=> AMP + Diphosphate + Acetoacetyl-CoA (R01357, EC 6.2.1.16). Catalysed by acetoacetyl-CoA synthetase: QC762_208630 (87907678), QC762_706860 (87913438).
- Pyruvate => (S)-2-Acetolactate. (S)-2-Acetolactate + CO2 <=> 2 Pyruvate (R00226, EC 2.2.1.6). Catalysed by acetolactate synthase I/II/III large subunit: ILV2 (87908524); acetolactate synthase I/III small subunit: ILV6 (87908845).
- Crotonoyl-CoA <=> (S)-3-Hydroxybutanoyl-CoA. (S)-3-Hydroxybutanoyl-CoA <=> Crotonoyl-CoA + H2O (R03026, EC 4.2.1.17). Catalysed by enoyl-CoA hydratase: QC762_600075 (87911609), QC762_710210 (87913774).
- (S)-3-Hydroxybutanoyl-CoA <=> Acetoacetyl-CoA. (S)-3-Hydroxybutanoyl-CoA + NADP+ <=> Acetoacetyl-CoA + NADPH + H+ (R01976, EC 1.1.1.157). Catalysed by 3-hydroxybutyryl-CoA dehydrogenase: QC762_204980 (87907298).
- 2-Oxoglutarate => 2-Hydroxyglutarate. 2-Hydroxyglutarate + FAD <=> 2-Oxoglutarate + FADH2 (R03534, EC 1.1.99.2). Catalysed by 2-hydroxyglutarate dehydrogenase: QC762_602640 (87911858).

Compounds on the reference map, across all species
Pyruvate; Acetyl-CoA; L-Glutamate; 2-Oxoglutarate; Succinate; Succinyl-CoA; Fumarate; Methanol; Butanoyl-CoA; Acetoacetate; Acetone; Succinate semialdehyde; Butanoic acid; Acetoacetyl-CoA; 4-Aminobutanoate; (S)-3-Hydroxy-3-methylglutaryl-CoA; (R)-Malate; Diacetyl; (R)-Acetoin; Crotonoyl-CoA; 4-Hydroxybutanoic acid; (R)-3-Hydroxybutanoate; (S)-3-Hydroxybutanoyl-CoA; Maleic acid; Butanal; (S)-Acetoin; Propan-2-ol; Vinylacetyl-CoA; Glutaconyl-1-CoA; Butanoylphosphate; 2-Hydroxyglutarate; (R,R)-Butane-2,3-diol; (S,S)-Butane-2,3-diol; 2-Hydroxyglutaryl-CoA; (R)-3-Hydroxybutanoyl-CoA; (R)-3-((R)-3-Hydroxybutanoyloxy)butanoate; (S)-2-Acetolactate; 1-Butanol; Poly-beta-hydroxybutyrate; 3-Butynoate; 3-Butyn-1-al; 3-Butyn-1-ol; 4-Hydroxybutyryl-CoA; Methyl acetate; meso-2,3-Butanediol; Propane; Butane

The pathway described above: Butanoate metabolism - Podospora pseudocomata
KEGG pathway ppsd00650
Class: Metabolism > Carbohydrate metabolism

Modules complete in this genome
- GABA (gamma-Aminobutyrate) shunt (M00027)

Related pathways
- Glycolysis / Gluconeogenesis; Citrate cycle (TCA cycle); Alanine, aspartate and glutamate metabolism; Arginine and proline metabolism; Pyruvate metabolism; Vitamin B6 metabolism
